Fe-Mo cofactor biosynthesis in Candidatus Methanomethylophilus alvi Mx1201

Class: Cofactor biosynthesis. Proteins placed by automatic annotation (unreviewed entries).

Other members. Genes: MMALV_03370 (M9SBB0)
